PWY-8443 in Paragemmobacter aquarius
Subsystem of Gemmobacter-aquarius (paromita98/RECONSTRUCTION-OF-GENOME-SCALE-METABOLIC-MODEL), a genome-scale metabolic model of Paragemmobacter aquarius. It holds 3 reactions and 2 genes.

1. L-serine ammonia-lyase, EC 4.3.1.17, 4.2.1.13
   L-Serine -> Pyruvate + NH3  (cytosol)

2. alanine racemase, EC 5.1.1.10, 5.1.1.1
   L-Alanine <-> D-Alanine  (cytosol)
   Genes: NZ_CP028918_1_2013497_2014519

3. L-threonine ammonia-lyase (2-oxobutanoate-forming), EC 4.3.1.19, 4.2.1.16
   L-Threonine -> NH3 + 2-Oxobutyrate  (cytosol)
   Genes: NZ_CP028918_1_3624728_3625921